# Ascorbate and aldarate metabolism - Streptomyces viridifaciens
KEGG pathway svr00053
Organism: Streptomyces viridifaciens (Prokaryotes > Bacteria > Actinomycetota > Streptomyces)
Genes are placed on KEGG's reference pathway by orthology. The organism may not use every step.
Class: Metabolism > Carbohydrate metabolism

[Reactions]
- UDP-glucose => UDP-glucuronate. UDP-glucose + H2O + 2 NAD+ <=> UDP-glucuronate + 2 NADH + 2 H+ (R00286, EC 1.1.1.22). Catalysed by UDPglucose 6-dehydrogenase: CP971_20620.
- L-Gulonate <=> L-Gulono-1,4-lactone. L-Gulono-1,4-lactone + H2O <=> L-Gulonate (R02933, EC 3.1.1.17). Catalysed by gluconolactonase: CP971_33135.
- D-Glucuronolactone <=> D-Glucarate. D-Glucuronolactone + NAD+ + 2 H2O <=> D-Glucarate + NADH + H+ (R02957, EC 1.2.1.3). Catalysed by aldehyde dehydrogenase (NAD+): CP971_09990, CP971_20365, CP971_24980.
- 2,5-Dioxopentanoate <=> 2-Oxoglutarate. 2,5-Dioxopentanoate + NADP+ + H2O <=> 2-Oxoglutarate + NADPH + H+ (R00264, EC 1.2.1.3). Catalysed by aldehyde dehydrogenase (NAD+): CP971_09990, CP971_20365, CP971_24980.
- D-Galacturonate => D-Galactaro-1,5-lactone. D-Galacturonate + NAD+ <=> D-Galactaro-1,5-lactone + NADH + H+ (R10841, EC 1.1.1.203). Catalysed by uronate dehydrogenase: CP971_00620.
